MapMan bin: Cellular respiration > glycolysis > methylglyoxal degradation
Species: Chenopodium quinoa
Database: MapMan bin assignment (MapMan store resource 546)
Identifier: 2.1.2
Parent bin: Cellular respiration > glycolysis
Child terms with annotated genes: Cellular respiration > glycolysis > methylglyoxal degradation > lactoyl-glutathione lyase (GLX1) (11); Cellular respiration > glycolysis > methylglyoxal degradation > hydroxy-acyl-glutathione hydrolase (GLX2) (4); Cellular respiration > glycolysis > methylglyoxal degradation > glutathione-independent glyoxalase (GLY-III) (1); Cellular respiration > glycolysis > methylglyoxal degradation > D-lactate dehydrogenase (2)

Cellular respiration > glycolysis > methylglyoxal degradation > lactoyl-glutathione lyase (GLX1) (11):
aur62009298-ra, aur62010935-ra, aur62012719-ra, aur62014938-ra, aur62021447-ra, aur62021937-ra, aur62029203-ra, aur62029205-ra, aur62041712-ra, aur62043389-ra, aur62043467-ra

Cellular respiration > glycolysis > methylglyoxal degradation > hydroxy-acyl-glutathione hydrolase (GLX2) (4):
aur62023835-ra aur62002351-ra aur62032547-ra aur62031661-ra

Cellular respiration > glycolysis > methylglyoxal degradation > glutathione-independent glyoxalase (GLY-III) (1):
aur62004752-ra

Cellular respiration > glycolysis > methylglyoxal degradation > D-lactate dehydrogenase (2):
- aur62036303-ra
- aur62038413-ra
